IMP biosynthesis via salvage pathway in Terracoccus luteus

Class: Purine metabolism. Proteins placed by automatic annotation (unreviewed entries).

Sub-pathway: IMP from hypoxanthine
Step 1 of 1: hypoxanthine phosphoribosyltransferase (EC 2.4.2.8). Genes: DFJ68_2445 (A0A495XWN7)
  GMP + diphosphate = guanine + 5-phospho-alpha-D-ribose 1-diphosphate [RHEA:25424]
  IMP + diphosphate = hypoxanthine + 5-phospho-alpha-D-ribose 1-diphosphate [RHEA:17973]
